Organism: Oceanodroma tethys. Proteins placed by automatic annotation (unreviewed entries).

Sub-pathway: 5-amino-1-(5-phospho-D-ribosyl)imidazole from N(2)-formyl-N(1)-(5-phospho-D-ribosyl)glycinamide
Step 2 of 2: phosphoribosylformylglycinamidine cyclo-ligase (EC 6.3.3.1); phosphoribosylamine--glycine ligase (EC 6.3.4.13); phosphoribosylglycinamide formyltransferase 1 (EC 2.1.2.2). Genes: Gart (HYDTET_R05471, A0A7K9LYY9)
  2-formamido-N(1)-(5-O-phospho-beta-D-ribosyl)acetamidine + ATP = 5-amino-1-(5-phospho-beta-D-ribosyl)imidazole + ADP + phosphate + H(+) [RHEA:23032]
  5-phospho-beta-D-ribosylamine + glycine + ATP = N(1)-(5-phospho-beta-D-ribosyl)glycinamide + ADP + phosphate + H(+) [RHEA:17453]
  N(1)-(5-phospho-beta-D-ribosyl)glycinamide + (6R)-10-formyltetrahydrofolate = N(2)-formyl-N(1)-(5-phospho-beta-D-ribosyl)glycinamide + (6S)-5,6,7,8-tetrahydrofolate + H(+) [RHEA:15053]

Sub-pathway: IMP from 5-formamido-1-(5-phospho-D-ribosyl)imidazole-4-carboxamide
Step 1 of 1: IMP cyclohydrolase (EC 3.5.4.10); phosphoribosylaminoimidazolecarboxamide formyltransferase (EC 2.1.2.3). Genes: Atic (HYDTET_R04099, A0A7K9M8I1)
  IMP + H2O = 5-formamido-1-(5-phospho-D-ribosyl)imidazole-4-carboxamide [RHEA:18445]
  (6R)-10-formyltetrahydrofolate + 5-amino-1-(5-phospho-beta-D-ribosyl)imidazole-4-carboxamide = 5-formamido-1-(5-phospho-D-ribosyl)imidazole-4-carboxamide + (6S)-5,6,7,8-tetrahydrofolate [RHEA:22192]
  10-formyldihydrofolate + 5-amino-1-(5-phospho-beta-D-ribosyl)imidazole-4-carboxamide = 5-formamido-1-(5-phospho-D-ribosyl)imidazole-4-carboxamide + 7,8-dihydrofolate [RHEA:59144]

Not placed at a step:
Other members. Genes: Airc (HYDTET_R05342, A0A7K9MT87)

Pathway: IMP biosynthesis via de novo pathway (purine metabolism) in Oceanodroma tethys.
